# Protein biosynthesis > aminoacyl-tRNA synthetase activities > glutamate-tRNA ligase

Organism: Lactuca sativa
Source: MapMan bin assignment (PLAZA 5.0)

Genes assigned to this bin (3):
- Lsat_1_v5_gn_8_119500
- Lsat_1_v5_gn_3_138261
- Lsat_1_v5_gn_3_136520

Identifier: 17.2.7
Parent bin: Protein biosynthesis > aminoacyl-tRNA synthetase activities
